IMP biosynthesis via salvage pathway in Phocicoccus schoeneichii

Class: Purine metabolism. Proteins placed by automatic annotation (unreviewed entries).

Sub-pathway: IMP from hypoxanthine
Step 1 of 1: hypoxanthine phosphoribosyltransferase (EC 2.4.2.8). Genes: hpt (JEOSCH030_00045, A0A6V7R0V0)
  GMP + diphosphate = guanine + 5-phospho-alpha-D-ribose 1-diphosphate [RHEA:25424]
  IMP + diphosphate = hypoxanthine + 5-phospho-alpha-D-ribose 1-diphosphate [RHEA:17973]
